MapMan bin: Solute transport > channels > calcium-dependent anion channel (Ca-ClC)
Species: Chara braunii
Database: MapMan bin assignment (PLAZA 5.0)
Identifier: 24.3.14
Parent bin: Solute transport > channels

Genes assigned to this bin (1):
- ANO1
